Nicotinate and nicotinamide metabolism in unclassified Ruminococcaceae (metagenomic species pangenome msp_0249)
Subsystem of Gut microbiome atlas model msp_0249, a genome-scale metabolic model of unclassified Ruminococcaceae (metagenomic species pangenome msp_0249). It holds 17 reactions.
The model file names no subsystems; reactions are grouped by the subsystem or pathway that their identifiers have in BiGG, VMH, KEGG or MetaCyc, so a group may be only a fragment of its pathway.

1. NAD+ phosphohydrolase, EC 3.6.1.22, 3.6.1.9
   H2O + NAD -> AMP + Nicotinamide ribonucleotide  (cytosol)

2. ATP:nicotinamide-nucleotide adenylyltransferase, EC 2.7.7.1, 2.7.7.18
   ATP + Nicotinamide ribonucleotide <-> NAD + PPi  (cytosol)

3. Nicotinamide-D-ribonucleotide amidohydrolase, EC 3.5.1.42
   H2O + Nicotinamide ribonucleotide -> NH3 + Nicotinate ribonucleotide  (cytosol)

4. Nicotinate D-ribonucleotide:pyrophosphate phosphoribosyltransferase, EC 2.4.2.11
   PPi + Nicotinate ribonucleotide <-> H+ + PRPP + Niacin  (cytosol)

5. Nicotinate-nucleotide:pyrophosphate phosphoribosyltransferase, EC 2.4.2.19
   CO2 + PPi + Nicotinate ribonucleotide <-> 2 H+ + PRPP + Quinolinate  (cytosol)

6. Nicotinate D-ribonucleoside:orthophosphate ribosyltransferase, EC 2.4.2.1
   Phosphate + Nicotinate D-ribonucleoside <-> Niacin + Ribose 1-phosphate  (cytosol)

7. N-Ribosylnicotinamide:orthophosphate ribosyltransferase, EC 2.4.2.1
   Phosphate + N-Ribosylnicotinamide <-> Nicotinamide + Ribose 1-phosphate  (cytosol)

8. Nicotinamide amidohydrolase, EC 3.5.1.19
   H2O + Nicotinamide -> NH3 + Niacin  (cytosol)

9. ATP:nicotinamide-nucleotide adenylyltransferase, EC 2.7.7.1, 2.7.7.18
   ATP + Nicotinate ribonucleotide <-> PPi + Deamido-NAD  (cytosol)

10. Deamido-NAD+:L-glutamine amido-ligase (AMP-forming), EC 6.3.5.1
   H2O + ATP + L-Glutamine + Deamido-NAD -> NAD + PPi + AMP + L-Glutamate  (cytosol)

11. Deamino-NAD+ nucleotidohydrolase, EC 3.6.1.9, 3.6.1.22
   H2O + Deamido-NAD -> AMP + Nicotinate ribonucleotide  (cytosol)

12. Nicotinate D-ribonucleotide phosphohydrolase, EC 3.1.3.5
   H2O + Nicotinate ribonucleotide -> Phosphate + H+ + Nicotinate D-ribonucleoside  (cytosol)

13. Nicotinamide ribonucleotide phosphohydrolase, EC 3.1.3.5
   H2O + Nicotinamide ribonucleotide -> Phosphate + H+ + N-Ribosylnicotinamide  (cytosol)

14. N-Ribosylnicotinamide ribohydrolase, EC 3.2.2.1
   H2O + N-Ribosylnicotinamide -> H+ + D-Ribose + Nicotinamide  (cytosol)

15. ATP:NAD+ 2'-phosphotransferase, EC 2.7.1.23
   ATP + NAD -> NADP + ADP  (cytosol)

16. L-aspartate oxidase, EC 1.4.3.16
   O2 + L-Aspartate -> H2O2 + H+ + Iminoaspartate  (cytosol)

17. quinolinate synthase, EC 2.5.1.72
   Glycerone-phosphate + Iminoaspartate -> 2 H2O + Phosphate + H+ + Quinolinate  (cytosol)